Organism: Carica papaya
Source: MapMan bin assignment (PLAZA 5.0)

Genes assigned to this bin (2):
- Cpa.g.sc140.49
- Cpa.g.sc26.216

MapMan bin: Protein homeostasis > proteolysis > metallopeptidase activities > FtsH endopeptidase activities > FtsH plastidial protease complexes > component FtsH1/2/5/6/8
Identifier: 19.4.5.8.2.1
Parent bin: Protein homeostasis > proteolysis > metallopeptidase activities > FtsH endopeptidase activities > FtsH plastidial protease complexes
